One subsystem of AGORA2 Bacillus cereus Rock1 3, a genome-scale metabolic model of Bacillus cereus Rock1 3, version 2.01: 21 reactions and 40 genes.

- Hydrogen peroxide + Hydantoin-5-propionate ⇌ 4-Imidazolone-5-propanoate + Water + O2 in the cytosol. 4-imidazolone-5-propanoate:oxygen oxidoreductase, encoded by WP_000941742.1.
- 4-Imidazolone-5-propanoate + Water → N-Formimidoyl-L-glutamate + proton in the cytosol. Imidazolonepropionase (EC 3.5.2.7), encoded by (WP_000887554.1 or BCERE0017_RS16825) or (BCERE0017_RS23910 or WP_000711576.1 or BCERE0017_RS00770 or WP_001036989.1). Rhea 23663; KEGG R02288; MetaNetX MNXR100896.
- N-Formimidoyl-L-glutamate + Water + proton → Formamide + L-glutamate in the cytosol. formimidoylglutamase (EC 3.5.3.8), encoded by BCERE0017_RS16820 or BCERE0017_RS01400. MetaNetX MNXR33152.
- 2-Oxoglutarate + L-Histidinol phosphate ⇌ L-glutamate + 3-(Imidazol-4-yl)-2-oxopropyl phosphate in the cytosol. Histidinol-phosphate aminotransferase (EC 2.6.1.9), encoded by 526981.3.1727_9.peg or 526981.3.3283_9.peg. MetaNetX MNXR31722.
- ATP + 5-Phospho-alpha-D-ribose 1-diphosphate → Diphosphate + 1-(5-Phosphoribosyl)-ATP in the cytosol. ATP phosphoribosyltransferase (EC 2.4.2.17), encoded by 526981.3.1612_2.peg or 526981.3.1613_1.peg or 526981.3.521_1.peg. MetaNetX MNXR68424.
- Water + 1-(5-Phosphoribosyl)-ATP → proton + Diphosphate + 1-(5-Phosphoribosyl)-AMP in the cytosol. phosphoribosyl-ATP pyrophosphatase (EC 3.6.1.31), encoded by 526981.3.1620_4.peg. MetaNetX MNXR4426.
- Water + 1-(5-Phosphoribosyl)-AMP → 1-(5-Phosphoribosyl)-5-[(5-phosphoribosylamino)methylideneamino]imidazole-4-carboxamide in the cytosol. phosphoribosyl-AMP cyclohydrolase (EC 3.5.4.19), encoded by 526981.3.1619_5.peg. MetaNetX MNXR4424.
- 1-(5-Phosphoribosyl)-5-[(5-phosphoribosylamino)methylideneamino]imidazole-4-carboxamide ⇌ 5-[(5-phospho-1-deoxyribulos-1-ylamino)methylideneamino]-1-(5-phosphoribosyl)imidazole-4-carboxamide in the cytosol. 1-(5-phosphoribosyl)-5-[(5-phosphoribosylamino)methylideneamino)imidazole-4-carboxamide isomerase (EC 5.3.1.16), encoded by 526981.3.1617_6.peg. MetaNetX MNXR4439.
- L-glutamine + 5-[(5-phospho-1-deoxyribulos-1-ylamino)methylideneamino]-1-(5-phosphoribosyl)imidazole-4-carboxamide → 5-Amino-1-(5-Phospho-D-ribosyl)imidazole-4-carboxamide + D-erythro-1-(Imidazol-4-yl)glycerol 3-phosphate + L-glutamate + proton in the cytosol. Imidazole-glycerol-3-phosphate synthase (EC 2.4.2.-), encoded by 526981.3.1616_7.peg. MetaNetX MNXR31741.
- D-erythro-1-(Imidazol-4-yl)glycerol 3-phosphate → Water + 3-(Imidazol-4-yl)-2-oxopropyl phosphate in the cytosol. imidazoleglycerol-phosphate dehydratase (EC 4.2.1.19), encoded by 526981.3.1615_8.peg. MetaNetX MNXR3090.
- Water + L-Histidinol phosphate → L-Histidinol + hydrogenphosphate in the cytosol. histidinol-phosphatase (EC 3.1.3.15), encoded by 526981.3.1621_11.peg or 526981.3.2341_14.peg. MetaNetX MNXR2969.
- Water + L-Histidinol + 2 Nicotinamide adenine dinucleotide → 3 proton + L-histidine + 2 Nicotinamide adenine dinucleotide - reduced in the cytosol. histidinol dehydrogenase (EC 1.1.1.23), encoded by 526981.3.1614_15.peg. MetaNetX MNXR2968.
- S-Adenosyl-L-methionine + L-histidine ⇌ 3-Methylhistidine + S-Adenosyl-L-homocysteine + proton in the cytosol. Formation of Methyl-Histidine, encoded by BCERE0017_RS05360 or I0K03_RS05955.
- L-histidine → Ammonium + Urocanate in the cytosol. Histidase (EC 4.3.1.3), encoded by BCERE0017_RS16835 or WP_000631856.1. MetaNetX MNXR83116.
- Water + Urocanate → 4-Imidazolone-5-propanoate in the cytosol. Urocanase (EC 4.2.1.49), encoded by BCERE0017_RS16830 or WP_000416699.1. KEGG R02914; MetaNetX MNXR105150.
- Acetyl-CoA + L-histidine ⇌ Coenzyme A + proton + N-Acetyl-L-histidine in the cytosol. Acetyl-CoA:L-histidine N-acetyltransferase, encoded by BCERE0017_RS28435 or WP_000287835.1.
- L-Histidinol + Nicotinamide adenine dinucleotide ⇌ proton + L-Histidinal + Nicotinamide adenine dinucleotide - reduced in the cytosol. L-histidinol:NAD+ oxidoreductase, encoded by (BCERE0017_RS06390 or WP_000402925.1) or (BCERE0017_RS06390 or WP_000402925.1). MetaNetX MNXR58251.
- Water + L-Histidinal + Nicotinamide adenine dinucleotide → 2 proton + L-histidine + Nicotinamide adenine dinucleotide - reduced in the cytosol. L-histidinal:NAD+ oxidoreductase, encoded by (WP_000402925.1 or BCERE0017_RS06390) or (BCERE0017_RS06390 or WP_000402925.1). MetaNetX MNXR59227.
- Water + imidazole-4-acetaldehyde + Nicotinamide adenine dinucleotide → 2 proton + imidazol-4-ylacetate + Nicotinamide adenine dinucleotide - reduced in the cytosol. Imidazole Acetaldeyde Dehydrogenase (EC 1.2.1.3), encoded by WP_000227310.1 or BCERE0017_RS05745 or WP_000716472.1 or BCERE0017_RS16460 or WP_000028364.1 or BCERE0017_RS04235. Rhea 31062; KEGG R04065; MetaNetX MNXR95745.
- Water + Indole-3-acetamide → indole-3-acetate + Ammonium in the cytosol. iad[c] amidohydrolase (EC 3.5.1.4), encoded by BCERE0017_RS19305. MetaNetX MNXR81679.
- Water + N-Formyl-L-aspartate ⇌ L-aspartate + Formate in the cytosol. N-Formyl-L-aspartate amidohydrolase, encoded by BCERE0017_RS10225.

Subsystem: Histidine metabolism